Pathway: Cobalamin transport and metabolism - Brevundimonas mediterranea
KEGG pathway bmed04980
Organism: Brevundimonas mediterranea (Prokaryotes > Bacteria > Alphaproteobacteria > Brevundimonas)
Projected from a reference pathway through KEGG orthologs, so not all of it need apply to this organism.
Class: Organismal Systems > Digestive system

Interactions and regulation (reference wiring, genes placed by orthology):
- GYM46_06990 [MMAB] activates Cob(II)alamin by binding.
- Cobamide coenzyme activates scpA/GYM46_03210 [MUT].

Genes:
- GYM46_06990: cob(I)yrinic acid a,c-diamide adenosyltransferase [K00798; EC 2.5.1.17]
- scpA (GYM46_03205): methylmalonyl-CoA mutase [K01847; EC 5.4.99.2]
- GYM46_03210: methylmalonyl-CoA mutase [K01847; EC 5.4.99.2]
- metH (GYM46_13630): methionine synthase [K00548; EC 2.1.1.13]
- GYM46_13640: 5-methyltetrahydrofolate--homocysteine methyltransferase [K00548; EC 2.1.1.13]
